Lipoprotein biosynthesis (diacylglyceryl transfer) in Sulfurimicrobium lacus

Class: Protein modification. Proteins placed by automatic annotation (unreviewed entries).

Member: phosphatidylglycerol--prolipoprotein diacylglyceryl transferase (EC 2.5.1.145). Genes: lgt (SKTS_03270, A0A6F8V8I4)
  L-cysteinyl-[prolipoprotein] + a 1,2-diacyl-sn-glycero-3-phospho-(1'-sn-glycerol) = an S-1,2-diacyl-sn-glyceryl-L-cysteinyl-[prolipoprotein] + sn-glycerol 1-phosphate + H(+) [RHEA:56712]
